CTP biosynthesis via salvage pathway in Momordica charantia

Class: Pyrimidine metabolism. Proteins placed by automatic annotation (unreviewed entries).

Sub-pathway: CTP from cytidine
Step 1 of 3: uridine/cytidine kinase (EC 2.7.1.48). Genes: LOC111021502 (A0A6J1DMZ6)
  uridine + ATP = UMP + ADP + H(+) [RHEA:16825]
  cytidine + ATP = CMP + ADP + H(+) [RHEA:24674]
Step 1 of 3: uridine/cytidine kinase (EC 2.7.1.48). Genes: LOC111010337 (A0A6J1CFI0)
  cytidine + ATP = CMP + ADP + H(+) [RHEA:24674]
  uridine + ATP = UMP + ADP + H(+) [RHEA:16825]
